Pyruvate metabolism in Helicobacter trogontum 50960 7
Subsystem of AGORA2 Helicobacter trogontum 50960 7, a genome-scale metabolic model of Helicobacter trogontum 50960 7, version 2.01. It holds 5 reactions and 9 genes.
Reactions are grouped by the subsystem they have in other AGORA2 strains.

- Acetyl-CoA + Carboxybiotin-carboxyl-carrier protein → Holocarboxylase (biotin covalent bound to Lys residue of apoC) + Malonyl-CoA in the cytoplasm. Acetyl-CoA:carbon-dioxide ligase (ADP-forming) (EC 6.4.1.2), encoded by C6H30_RS04760 and C6H30_RS06275.
- D-Glyceraldehyde + proton + Nicotinamide adenine dinucleotide - reduced ⇌ Glycerol + Nicotinamide adenine dinucleotide in the cytoplasm. alcohol dehydrogenase (glycerol) (EC 1.1.1.1), encoded by C6H30_RS00620.
- Water + (R)-S-lactoylglutathionate(1-) → Reduced glutathione + proton + D-lactate in the cytoplasm. Hydroxyacylglutathione Hydrolase (EC 3.1.2.6), encoded by C6H30_RS03685.
- Acetyl-CoA + Carbon dioxide + Reduced ferredoxin ⇌ Coenzyme A + Oxidized ferredoxin + proton + Pyruvate in the cytoplasm. Pyruvate-flavodoxin oxidoreductase (EC 1.2.7.-) (EC 1.2.7.1), encoded by C6H30_RS01210 or C6H30_RS01225 or C6H30_RS01220 or C6H30_RS01215.
- proton + Oxaloacetate + hydrogenphosphate ⇌ Carbon dioxide + Water + Phosphoenolpyruvate in the cytoplasm. phosphoenolpyruvate carboxylase, reversible (EC 4.1.1.31), encoded by C6H30_RS05870.

Genes: C6H30_RS04760, C6H30_RS06275, C6H30_RS00620, C6H30_RS03685, C6H30_RS01210, C6H30_RS01225, C6H30_RS01220, C6H30_RS01215, C6H30_RS05870